# Alanine, aspartate and glutamate metabolism - Streptomyces qinzhouensis
KEGG pathway sqz00250
Organism: Streptomyces qinzhouensis (Prokaryotes > Bacteria > Actinomycetota > Streptomyces)
Derived from the reference map by orthology, which does not show that the pathway is active here.
Class: Metabolism > Amino acid metabolism

[GABA (gamma-Aminobutyrate) shunt (module M00027, complete in this genome)]
Step 1: L-Glutamate => 4-Aminobutanoate. L-Glutamate <=> 4-Aminobutanoate + CO2 (R00261, EC 4.1.1.15). Catalysed by glutamate decarboxylase: FQU76_19280.
Step 2: 4-Aminobutanoate <=> Succinate semialdehyde. 4-Aminobutanoate + 2-Oxoglutarate <=> Succinate semialdehyde + L-Glutamate (R01648, EC 2.6.1.19). Catalysed by 4-aminobutyrate aminotransferase: FQU76_28085; 4-aminobutyrate aminotransferase / (S)-3-amino-2-methylpropionate transaminase / 5-aminovalerate transaminase: gabT (FQU76_25270).
Step 3: Succinate semialdehyde => Succinate. Succinate semialdehyde + NAD+ + H2O <=> Succinate + NADH + H+ (R00713, EC 1.2.1.16). Catalysed by succinate-semialdehyde dehydrogenase / glutarate-semialdehyde dehydrogenase: FQU76_01775, FQU76_21095. Alternatively: Succinate semialdehyde + NADP+ + H2O <=> Succinate + NADPH + H+ (R00714, EC 1.2.1.16, 1.2.1.79). Catalysed by succinate-semialdehyde dehydrogenase / glutarate-semialdehyde dehydrogenase: FQU76_01775, FQU76_21095.

[Further reactions]
L-Glutamate <=> Ammonia + 2-Oxoglutarate. L-Glutamate + NAD+ + H2O <=> 2-Oxoglutarate + Ammonia + NADH + H+ (R00243, EC 1.4.1.2, 1.4.1.3). Catalysed by glutamate dehydrogenase (NAD(P)+): FQU76_29420; glutamate dehydrogenase: FQU76_11240.
L-Glutamate <=> Ammonia + 2-Oxoglutarate. L-Glutamate + NADP+ + H2O <=> 2-Oxoglutarate + Ammonia + NADPH + H+ (R00248, EC 1.4.1.13, 1.4.1.3). Catalysed by glutamate dehydrogenase (NAD(P)+): FQU76_29420; glutamate synthase (NADPH) large chain: gltB (FQU76_06740); glutamate synthase (NADPH) small chain: FQU76_06735.
L-Glutamine + 2-Oxoglutarate => L-Glutamate. 2 L-Glutamate + NADP+ <=> L-Glutamine + 2-Oxoglutarate + NADPH + H+ (R00114, EC 1.4.1.13). Catalysed by glutamate synthase (NADPH) large chain: gltB; glutamate synthase (NADPH) small chain: FQU76_06735.
L-Glutamate => L-Glutamine. ATP + L-Glutamate + Ammonia <=> ADP + Orthophosphate + L-Glutamine (R00253, EC 6.3.1.2). Catalysed by glutamine synthetase: FQU76_04810, glnA (FQU76_07595), FQU76_07655, FQU76_07905, FQU76_19835.
L-Glutamine => Ammonia + L-Glutamate. L-Glutamine + H2O <=> L-Glutamate + Ammonia (R00256, EC 3.5.1.2, 6.3.5.5). Catalysed by carbamoyl-phosphate synthase large subunit: carB (FQU76_04175), FQU76_07800; carbamoyl-phosphate synthase small subunit: carA (FQU76_04180); phosphoribosylformylglycinamidine synthase subunit PurQ / glutaminase: purQ (FQU76_15545).
L-Glutamine => Carbamoyl phosphate. 2 ATP + L-Glutamine + HCO3- + H2O <=> 2 ADP + Orthophosphate + L-Glutamate + Carbamoyl phosphate (R00575, EC 6.3.5.5). Catalysed by carbamoyl-phosphate synthase large subunit: carB, FQU76_07800; carbamoyl-phosphate synthase small subunit: carA.
L-Glutamine => D-Glucosamine 6-phosphate. L-Glutamine + D-Fructose 6-phosphate <=> L-Glutamate + D-Glucosamine 6-phosphate (R00768, EC 2.6.1.16). Catalysed by glutamine---fructose-6-phosphate transaminase (isomerizing): glmS (FQU76_10340), glmS (FQU76_20915), FQU76_23260.
L-Glutamine => 5-Phosphoribosylamine. 5-Phosphoribosylamine + Diphosphate + L-Glutamate <=> L-Glutamine + 5-Phospho-alpha-D-ribose 1-diphosphate + H2O (R01072, EC 2.4.2.14). Catalysed by amidophosphoribosyltransferase: FQU76_15515.
(S)-1-Pyrroline-5-carboxylate <=> L-Glutamate. (S)-1-Pyrroline-5-carboxylate + NAD+ + 2 H2O <=> L-Glutamate + NADH + H+ (R00707, EC 1.2.1.88). Catalysed by 1-pyrroline-5-carboxylate dehydrogenase: pruA (FQU76_24605).
(S)-1-Pyrroline-5-carboxylate <=> L-Glutamate. (S)-1-Pyrroline-5-carboxylate + NADP+ + 2 H2O <=> L-Glutamate + NADPH + H+ (R00708, EC 1.2.1.88). Catalysed by 1-pyrroline-5-carboxylate dehydrogenase: pruA.
L-Alanine <=> Pyruvate. L-Alanine + 2-Oxoglutarate <=> Pyruvate + L-Glutamate (R00258, EC 2.6.1.2). Catalysed by alanine-synthesizing transaminase: FQU76_21960.
Pyruvate => L-Alanine. L-Alanine + NAD+ + H2O <=> Pyruvate + Ammonia + NADH + H+ (R00396, EC 1.4.1.1). Catalysed by alanine dehydrogenase: ald (FQU76_05550).
L-Alanine => Pyruvate. L-Alanine + Glyoxylate <=> Pyruvate + Glycine (R00369, EC 2.6.1.44). Catalysed by alanine-glyoxylate transaminase / serine-glyoxylate transaminase / serine-pyruvate transaminase: FQU76_00880.
L-Aspartate <=> Oxaloacetate. L-Aspartate + 2-Oxoglutarate <=> Oxaloacetate + L-Glutamate (R00355, EC 2.6.1.1). Catalysed by aspartate aminotransferase: FQU76_00410, FQU76_20505, FQU76_33330.
L-Aspartate => Oxaloacetate. L-Aspartate + H2O + Oxygen <=> Oxaloacetate + Ammonia + Hydrogen peroxide (R00357, EC 1.4.3.16). Catalysed by L-aspartate oxidase: FQU76_19535.
L-Asparagine => L-Aspartate. L-Asparagine + H2O <=> L-Aspartate + Ammonia (R00485, EC 3.5.1.1). Catalysed by L-asparaginase / beta-aspartyl-peptidase: FQU76_33095.
L-Aspartate <=> L-Asparagine. ATP + L-Aspartate + L-Glutamine + H2O <=> AMP + Diphosphate + L-Asparagine + L-Glutamate (R00578, EC 6.3.5.4). Catalysed by asparagine synthase (glutamine-hydrolysing): asnB (FQU76_01515), FQU76_10485, FQU76_11860, asnB (FQU76_29840).
L-Aspartate => N6-(1,2-Dicarboxyethyl)-AMP. GTP + IMP + L-Aspartate <=> GDP + Orthophosphate + N6-(1,2-Dicarboxyethyl)-AMP (R01135, EC 6.3.4.4). Catalysed by adenylosuccinate synthase: FQU76_17810.
N6-(1,2-Dicarboxyethyl)-AMP => Fumarate. N6-(1,2-Dicarboxyethyl)-AMP <=> Fumarate + AMP (R01083, EC 4.3.2.2). Catalysed by adenylosuccinate lyase: FQU76_03270.
L-Aspartate => N-Carbamoyl-L-aspartate. Carbamoyl phosphate + L-Aspartate <=> Orthophosphate + N-Carbamoyl-L-aspartate (R01397, EC 2.1.3.2). Catalysed by aspartate carbamoyltransferase catalytic subunit: FQU76_04195.
L-Aspartate => N-(L-Arginino)succinate. ATP + L-Citrulline + L-Aspartate <=> AMP + Diphosphate + N-(L-Arginino)succinate (R01954, EC 6.3.4.5). Catalysed by argininosuccinate synthase: FQU76_04640.
N-(L-Arginino)succinate => Fumarate. N-(L-Arginino)succinate <=> Fumarate + L-Arginine (R01086, EC 4.3.2.1). Catalysed by argininosuccinate lyase: argH (FQU76_04635).

[Modules complete in this genome]
GABA (gamma-Aminobutyrate) shunt (M00027)
